One subsystem of EMBL GEMs Bacillus kribbensis DSM 17871, a genome-scale metabolic model of Bacillus kribbensis DSM 17871: 4 reactions and 4 genes.
The model file names no subsystems; reactions are grouped by the subsystem or pathway that their identifiers have in BiGG, VMH, KEGG or MetaCyc, so a group may be only a fragment of its pathway.

reaction | equation | compartment | EC | gene rule | PMID
Allantoin transport in via proton symport | Allantoin [extracellular space] + H+ [extracellular space] <=> Allantoin [cytosol] + H+ [cytosol] | several | - | WP_026691939.1 | -
Deoxyadenosine kinase | ATP + Deoxyadenosine => ADP + DAMP + H+ | cytosol | 2.7.1.76 | WP_026693542.1 | -
Deoxyguanosine kinase | ATP + Deoxyguanosine => ADP + DGMP + H+ | cytosol | 2.7.1.113, 2.7.1.145, 2.7.1.74 | WP_026693541.1 | -
Nucleoside diphosphate kinase  ATPIDP | ATP + IDP => ADP + ITP | cytosol | 2.7.4.6 | WP_026694822.1 | -

Genes: WP_026691939.1, WP_026693542.1, WP_026693541.1, WP_026694822.1

Subsystem: Purine metabolism